Glycerol degradation via glycerol kinase pathway in Collinsella acetigenes

Class: Polyol metabolism. Proteins placed by automatic annotation (unreviewed entries).

Sub-pathway: sn-glycerol 3-phosphate from glycerol
Step 1 of 1: glycerol kinase (EC 2.7.1.30). Genes: glpK (HF320_07200, A0A7X9UDA8)
  glycerol + ATP = sn-glycerol 3-phosphate + ADP + H(+) [RHEA:21644]
